Heme A biosynthesis in Sphingomonas guangdongensis

Class: Porphyrin-containing compound metabolism. Proteins placed by automatic annotation (unreviewed entries).

Sub-pathway: heme A from heme O
Step 1 of 1: heme a synthase (EC 1.17.99.9). Genes: ctaA (SAMN06297144_3345, A0A285R267)
  Fe(II)-heme o + 2 A + H2O = Fe(II)-heme a + 2 AH2 [RHEA:63388]
